Aminoacyl-tRNA synthetases in Rickettsiales endosymbiont of Stachyamoeba lipophora RICK01

Genome GCF_003932735.1 (Alphaproteobacteria); 22 of 26 orthologous groups present.

- AlaS, Alanyl-tRNA synthetase (COG0013; EC 6.1.1.7): EF513_RS01410 (WP_125215634.1, 875 aa)
- ArgS, Arginyl-tRNA synthetase (COG0018; EC 6.1.1.19): EF513_RS02125 (WP_125215769.1, 581 aa)
- AspS, Aspartyl-tRNA synthetase (COG0173; EC 6.1.1.12): EF513_RS03385 (WP_125216009.1, 605 aa)
- CysS, Cysteinyl-tRNA synthetase (COG0215; EC 6.1.1.16): EF513_RS02705 (WP_125215882.1, 443 aa)
- GatA, Asp-tRNAAsn/Glu-tRNAGln amidotransferase A subunit or related amidase (COG0154; EC 6.3.5.7): EF513_RS00370 (WP_125215438.1, 492 aa)
- GatB, Asp-tRNAAsn/Glu-tRNAGln amidotransferase B subunit (COG0064): EF513_RS00375 (WP_125215439.1, 481 aa)
- GatC, Asp-tRNAAsn/Glu-tRNAGln amidotransferase C subunit (COG0721): EF513_RS00365 (WP_125215437.1, 96 aa)
- GlyS, Glycyl-tRNA synthetase beta subunit (COG0751; EC 6.1.1.14): EF513_RS02350 (WP_125215813.1, 695 aa)
- GlyQ, Glycyl-tRNA synthetase alpha subunit (COG0752; EC 6.1.1.14): EF513_RS02355 (WP_125215814.1, 293 aa)
- HisS, Histidyl-tRNA synthetase (COG0124; EC 6.1.1.21): EF513_RS01625 (WP_125215674.1, 421 aa)
- IleS, Isoleucyl-tRNA synthetase (COG0060; EC 6.1.1.5): EF513_RS03255 (WP_125215986.1, 1051 aa)
- LeuS, Leucyl-tRNA synthetase (COG0495; EC 6.1.1.4): EF513_RS05810 (WP_125216463.1, 836 aa)
- LysS, Lysyl-tRNA synthetase (class I) (COG1384; EC 6.1.1.6): EF513_RS00975 (WP_125215551.1, 523 aa)
- MetG, Methionyl-tRNA synthetase (COG0143; EC 6.1.1.10): EF513_RS00825 (WP_125215522.1, 496 aa)
- PheS, Phenylalanyl-tRNA synthetase alpha subunit (COG0016; EC 6.1.1.20): EF513_RS03335 (WP_125216000.1, 354 aa)
- PheT, Phenylalanyl-tRNA synthetase beta subunit (COG0072; EC 6.1.1.20): EF513_RS03340 (WP_125216001.1, 793 aa)
- ProS, Prolyl-tRNA synthetase (COG0442; EC 6.1.1.15): EF513_RS02385 (WP_125215820.1, 426 aa)
- SerS, Seryl-tRNA synthetase (COG0172; EC 6.1.1.11): EF513_RS02270 (WP_125215798.1, 426 aa)
- TrpS, Tryptophanyl-tRNA synthetase (COG0180; EC 6.1.1.2): EF513_RS02395 (WP_125215822.1, 334 aa)
- TyrS, Tyrosyl-tRNA synthetase (COG0162; EC 6.1.1.1): EF513_RS00930 (WP_125215542.1, 418 aa)
- ThrS, Threonyl-tRNA synthetase (COG0441; EC 6.1.1.3): EF513_RS01925 (WP_125215731.1, 640 aa)
- ValS, Valyl-tRNA synthetase (COG0525; EC 6.1.1.9): EF513_RS03625 (WP_125216055.1, 846 aa)
Not found in this genome: AsnS (COG0017), GRS1 (COG0423), LysU (COG1190), SepRS (COG2024)
